A KEGG organism pathway
Organism: Halobaculum magnesiiphilum (Prokaryotes > Archaea > Methanobacteriota > Halobaculum)
Derived from the reference map by orthology, which does not show that the pathway is active here.

[Reactions]
  Succinate + Quinone => Fumarate + Hydroquinone. Quinone + Succinate <=> Hydroquinone + Fumarate (R02164, EC 1.3.5.1). Catalysed by succinate dehydrogenase flavoprotein subunit: K6T50_03300; succinate dehydrogenase iron-sulfur subunit: K6T50_03295; succinate dehydrogenase cytochrome b subunit: sdhC (K6T50_03285); succinate dehydrogenase membrane anchor subunit: K6T50_03290.
  Ubiquinone + NADH + H+ => Ubiquinol + NAD+. Ubiquinone + NADH + H+ + 4 H+ <=> Ubiquinol + NAD+ + 4 H+ (R11945, EC 7.1.1.2). Catalysed by NADH-quinone oxidoreductase subunit A: K6T50_06130; NADH-quinone oxidoreductase subunit B: K6T50_06125; NADH-quinone oxidoreductase subunit F: K6T50_01920; NADH-quinone oxidoreductase subunit H: K6T50_06115; NADH-quinone oxidoreductase subunit I: K6T50_06110; NADH-quinone oxidoreductase subunit J: K6T50_06100, K6T50_06105; NADH-quinone oxidoreductase subunit K: nuoK (K6T50_06095); NADH-quinone oxidoreductase subunit L: K6T50_00515, nuoL (K6T50_06090); NADH-quinone oxidoreductase subunit M: K6T50_06085; NADH-quinone oxidoreductase subunit N: K6T50_06080; NADH-quinone oxidoreductase subunit C/D: K6T50_06120.

[Other genes on the map]
  K6T50_02770: FAD-dependent oxidoreductase [K03885; EC 1.6.5.9]
  K6T50_03385: FAD-dependent oxidoreductase [K03885; EC 1.6.5.9]
  cyoE (K6T50_06260): heme o synthase [K02257; EC 2.5.1.141]
  K6T50_01200: cytochrome C oxidase subunit IV family protein [K02277; EC 7.1.1.9]
  K6T50_05985: heme-copper oxidase subunit III [K02276; EC 7.1.1.9]
  K6T50_10720: cbb3-type cytochrome c oxidase subunit I [K02274; EC 7.1.1.9]
  K6T50_16725: cytochrome c oxidase subunit I [K02274; EC 7.1.1.9]
  K6T50_01195: cbb3-type cytochrome c oxidase subunit I [K15408; EC 7.1.1.9]
  coxB (K6T50_01190): cytochrome c oxidase subunit II [K02275; EC 7.1.1.9]
  coxB (K6T50_06265): cytochrome c oxidase subunit II [K02275; EC 7.1.1.9]
  K6T50_00030: COX15/CtaA family protein [K02259; EC 1.17.99.9]
  K6T50_16405: cytochrome ubiquinol oxidase subunit I [K00425; EC 7.1.1.7]
  K6T50_18005: cytochrome ubiquinol oxidase subunit I [K00425; EC 7.1.1.7]
  cydB (K6T50_16410): cytochrome d ubiquinol oxidase subunit II [K00426; EC 7.1.1.7]
  K6T50_18000: cytochrome d ubiquinol oxidase subunit II [K00426; EC 7.1.1.7]
  K6T50_13295: ATP synthase subunit A [K02117; EC 7.1.2.2, 7.2.2.1]
  K6T50_13300: ATP synthase subunit B [K02118]
  K6T50_13285: V-type ATP synthase subunit C [K02119]
  K6T50_13305: V-type ATP synthase subunit D [K02120]
  K6T50_13280: V-type ATP synthase subunit E [K02121]
  K6T50_13290: V-type ATP synthase subunit F [K02122]
  ahaH (K6T50_13265): ATP synthase archaeal subunit H [K02107]
  K6T50_13270: V-type ATP synthase subunit I [K02123]
  K6T50_13275: F0F1 ATP synthase subunit C [K02124]
  K6T50_10545: inorganic diphosphatase [K01507; EC 3.6.1.1]

The pathway described above: Oxidative phosphorylation - Halobaculum magnesiiphilum
KEGG pathway hmp00190
Class: Metabolism > Energy metabolism

[Modules complete in this genome]
  Succinate dehydrogenase, prokaryotes (M00149)
  Cytochrome c oxidase, prokaryotes (M00155)
  V/A-type ATPase, prokaryotes (M00159)
